Target: Hcfc1r1
Organism: Rattus norvegicus (translated from human by orthology)
Identifier: D3ZRN4

Regulation collected from pathway and interaction resources:
- Binding partners, no direction known: Hcfc1 [BioGRID, ELM, HPRD, LMPID; PMID 12235138]